One subsystem of EMBL GEMs Mycobacterium chubuense NBB4, a genome-scale metabolic model of Mycobacterium chubuense NBB4: 3 reactions and 4 genes.
The model file names no subsystems; reactions are grouped by the subsystem or pathway that their identifiers have in BiGG, VMH, KEGG or MetaCyc, so a group may be only a fragment of its pathway.

1. FMN reductase  NADPH dependent
   FMN + H+ + NADPH => NADP+ + Flavin mononucleotide reduced  (cytosol)

2. NADH dehydrogenase  Menaquinone 7  no proton
   H+ + NADH + Menaquinone 7 => NAD+ + Menaquinol 7  (cytosol)
   Genes: WP_014817389.1 or WP_014818331.1

3. Nitrate reductase
   2 H+ [cytosol] + Nitrate [cytosol] + Menaquinol 7 [cytosol] => H2O [cytosol] + Nitrite [cytosol] + 2 H+ [extracellular space] + Menaquinone 7 [cytosol]
   Genes: WP_014814172.1 and WP_014817040.1

Subsystem: Membrane bioenergetics